Organism: Anaerotignum faecicola. Proteins placed by automatic annotation (unreviewed entries).

Sub-pathway: coproporphyrinogen-III from 5-aminolevulinate
Step 1 of 4: porphobilinogen synthase (EC 4.2.1.24). Genes: hemB (KGMB03357_06480, A0A401LBN1)
  2 5-aminolevulinate = porphobilinogen + 2 H2O + H(+) [RHEA:24064]

Pathway: protoporphyrin-IX biosynthesis (porphyrin-containing compound metabolism) in Anaerotignum faecicola.
